Organism: Oryza rufipogon
Source: PlantRegMap (part 5 of 8)
Method: promoter scan with the factor's binding motif, no further support

Genes with the motif in their promoter, continued:
ORUFI01G15120, ORUFI02G18440, ORUFI03G30910, ORUFI07G24630, ORUFI07G25130, ORUFI02G08950, ORUFI01G21410, ORUFI07G11660, ORUFI06G29540, ORUFI09G12510, ORUFI04G08140, ORUFI01G41720, ORUFI08G17690, ORUFI03G07550, ORUFI08G17960, ORUFI05G04280, ORUFI05G28220, ORUFI04G13180, ORUFI08G14270, ORUFI09G18530, ORUFI01G38450, ORUFI09G16690, ORUFI08G08020, ORUFI05G17700, ORUFI02G12100,
ORUFI12G13430, ORUFI01G02070, ORUFI08G02990, ORUFI02G07870, ORUFI04G06150, ORUFI07G23200, ORUFI10G10330, ORUFI08G21850, ORUFI04G26310, ORUFI07G19380, ORUFI04G13670, ORUFI06G02290, ORUFI12G03150, ORUFI09G02840, ORUFI09G11380, ORUFI09G15870, ORUFI04G14380, ORUFI01G19840, ORUFI09G04040, ORUFI08G19210, ORUFI05G04510, ORUFI10G13500, ORUFI12G11250, ORUFI09G07110, ORUFI04G20870,
ORUFI06G16310, ORUFI06G22390, ORUFI06G12800, ORUFI12G21130, ORUFI02G38520, ORUFI10G15100, ORUFI01G04310, ORUFI08G01250, ORUFI03G41620, ORUFI08G19940, ORUFI05G29230, ORUFI12G09060, ORUFI01G10470, ORUFI06G08090, ORUFI08G17200, ORUFI12G20530, ORUFI06G03060, ORUFI01G36530, ORUFI12G13400, ORUFI03G12270, ORUFI02G38130, ORUFI01G40370, ORUFI05G23960, ORUFI02G34950, ORUFI06G03890,
ORUFI01G08150, ORUFI11G06050, ORUFI06G07980, ORUFI08G14600, ORUFI05G19180, ORUFI06G24760, ORUFI05G22270, ORUFI02G25230, ORUFI06G01140, ORUFI02G39990, ORUFI02G02780, ORUFI03G24690, ORUFI09G11570, ORUFI03G22450, ORUFI07G18870, ORUFI02G01200, ORUFI04G01730, EPlORUG00000000328, EPlORUG00000000318, ORUFI04G11020, ORUFI12G16040, ORUFI10G11490, ORUFI02G11010, ORUFI12G06780, ORUFI03G17960,
ORUFI06G27280, ORUFI12G03300, ORUFI03G17390, ORUFI11G23750, ORUFI08G10860, ORUFI09G17290, ORUFI04G09770, ORUFI07G09320, ORUFI12G01330, ORUFI05G20970, ORUFI07G11760, ORUFI01G23460, ORUFI11G15930, ORUFI11G23300, ORUFI10G01960, ORUFI06G06360, ORUFI08G19960, ORUFI12G04110, ORUFI04G07820, ORUFI06G06640, ORUFI11G25420, ORUFI01G36470, ORUFI07G17020, ORUFI11G00920, ORUFI05G15200,
ORUFI02G12710, ORUFI07G11310, ORUFI03G01260, ORUFI05G11750, ORUFI06G17200, ORUFI02G22840, ORUFI03G00330, ORUFI10G08660, ORUFI10G12990, ORUFI03G02120, ORUFI06G16920, ORUFI11G12220, ORUFI09G11040, ORUFI11G07840, ORUFI11G01370, ORUFI12G05200, ORUFI03G35480, ORUFI01G33850, ORUFI09G16290, ORUFI08G14880, ORUFI05G24510, ORUFI11G12250, ORUFI12G17880, ORUFI03G36990, ORUFI11G07990,
ORUFI01G31940, ORUFI05G10740, ORUFI11G04970, ORUFI06G11030, ORUFI03G27190, ORUFI04G19370, ORUFI03G30020, ORUFI04G09320, ORUFI07G14720, ORUFI05G19600, ORUFI09G19450, ORUFI01G45750, ORUFI04G24800, ORUFI01G25420, ORUFI06G23710, ORUFI12G11100, ORUFI06G12490, ORUFI03G28600, ORUFI04G01590, ORUFI06G15310, ORUFI12G21110, ORUFI05G17770, ORUFI08G17110, ORUFI03G24610, ORUFI03G18030,
ORUFI09G19920, ORUFI10G17100, ORUFI03G23340, ORUFI06G10310, ORUFI01G11100, ORUFI11G17060, ORUFI03G17660, ORUFI06G28480, ORUFI08G14580, ORUFI09G16830, ORUFI05G15420, ORUFI03G15910, ORUFI05G00250, ORUFI07G16850, ORUFI07G04850, ORUFI06G02070, ORUFI06G02590, ORUFI09G14210, ORUFI03G36480, ORUFI08G13670, ORUFI01G45520, ORUFI12G17890, ORUFI09G08540, ORUFI04G19420, ORUFI03G38240,
ORUFI03G12660, ORUFI11G00900, ORUFI09G11090, ORUFI02G38980, ORUFI12G16830, ORUFI01G19160, ORUFI09G18330, ORUFI12G00670, ORUFI10G04510, ORUFI01G11770, ORUFI03G10160, ORUFI06G23570, ORUFI02G09620, ORUFI02G27970, ORUFI02G20530, ORUFI02G31140, ORUFI11G04640, ORUFI03G13260, ORUFI05G05810, ORUFI03G43410, ORUFI06G25830, ORUFI06G28260, ORUFI10G02690, EPlORUG00000000679, ORUFI12G19930,
ORUFI05G00330, ORUFI12G20900, ORUFI09G13730, ORUFI10G08000, ORUFI06G01700, ORUFI07G08350, ORUFI03G02710, ORUFI08G22980, ORUFI12G18370, ORUFI01G37680, ORUFI05G20200, ORUFI04G08150, ORUFI02G23810, ORUFI04G05640, ORUFI06G14220, ORUFI02G10670, ORUFI11G03880, ORUFI07G08530, EPlORUG00000001774, ORUFI10G18260, ORUFI01G26690, ORUFI09G14450, ORUFI03G28280, ORUFI03G32180, ORUFI11G10430,
ORUFI10G04900, ORUFI08G20230, ORUFI03G01460, ORUFI02G15610, ORUFI10G02290, ORUFI03G31570, ORUFI11G09060, ORUFI08G19390, EPlORUG00000001824, ORUFI05G19900, ORUFI07G00710, ORUFI01G47060, ORUFI09G01820, ORUFI07G27680, ORUFI01G33020, ORUFI11G18710, ORUFI11G23580, ORUFI07G07130, ORUFI04G10510, ORUFI10G06060, ORUFI12G10790, ORUFI02G28160, ORUFI01G09840, ORUFI01G38380, ORUFI11G20040,
ORUFI12G12990, ORUFI02G14510, ORUFI05G20550, ORUFI02G24770, ORUFI06G28990, ORUFI11G09070, ORUFI05G04370, ORUFI01G23900, ORUFI03G31400, ORUFI01G09040, ORUFI04G31150, ORUFI02G10530, ORUFI04G00550, ORUFI11G23200, EPlORUG00000002936, ORUFI06G15270, ORUFI11G17850, ORUFI07G03320, ORUFI03G28650, ORUFI06G21400, ORUFI08G03780, ORUFI12G08560, ORUFI01G09730, ORUFI04G31290, ORUFI02G33360,
ORUFI01G47340, ORUFI05G17560, ORUFI07G00570, ORUFI09G00080, ORUFI06G14540, ORUFI01G39160, ORUFI02G30490, ORUFI04G09440, ORUFI01G09660, ORUFI10G10300, ORUFI09G16020, ORUFI08G24010, ORUFI11G10720, ORUFI01G15680, ORUFI08G03950, ORUFI04G29640, ORUFI02G08130, ORUFI03G32610, ORUFI08G22550, ORUFI10G19220, ORUFI12G16500, ORUFI11G21680, ORUFI08G17230, ORUFI08G06030, ORUFI02G39830,
ORUFI02G17140, ORUFI03G34040, ORUFI03G39950, ORUFI07G27250, ORUFI11G11830, ORUFI09G06040, ORUFI01G41850, ORUFI04G20050, ORUFI05G22460, ORUFI12G04010, ORUFI05G29430, EPlORUG00000002525, ORUFI02G25290, EPlORUG00000000941, ORUFI07G02930, ORUFI07G20300, ORUFI07G28200, ORUFI03G03690, ORUFI02G12770, ORUFI05G27610, ORUFI08G06680, ORUFI04G32470, ORUFI01G49280, ORUFI05G23680, ORUFI02G34630,
ORUFI02G06040, ORUFI07G12670, ORUFI07G16640, ORUFI02G18570, ORUFI07G16170, ORUFI03G12060, ORUFI06G18670, ORUFI10G06830, ORUFI09G07750, ORUFI11G23680, ORUFI06G13080, ORUFI02G17090, ORUFI07G18460, ORUFI06G14730, ORUFI04G17180, ORUFI06G20310, ORUFI09G09210, ORUFI11G11390, ORUFI04G22490, EPlORUG00000003195, ORUFI05G25090, ORUFI03G34160, ORUFI02G14390, ORUFI05G01270, ORUFI01G26890,
ORUFI11G23660, ORUFI06G07070, ORUFI03G34820, ORUFI08G18350, EPlORUG00000002481, ORUFI11G18670, ORUFI02G01800, ORUFI02G00010, ORUFI03G11900, ORUFI06G23790, ORUFI04G26290, ORUFI02G32930, ORUFI02G14180, ORUFI04G14790, ORUFI02G22980, ORUFI07G03600, ORUFI03G04680, ORUFI06G16740, ORUFI09G05130, ORUFI08G04850, ORUFI06G23870, ORUFI11G16690, ORUFI08G19710, ORUFI06G03990, ORUFI06G04060,
EPlORUG00000003000, ORUFI09G11160, ORUFI01G02560, ORUFI07G06000, ORUFI03G33530, ORUFI03G15560, ORUFI06G17730, ORUFI11G03900, ORUFI01G26090, ORUFI12G14760, ORUFI10G03020, ORUFI07G02280, ORUFI02G29280, ORUFI01G06760, ORUFI07G03120, ORUFI01G08250, ORUFI08G24400, ORUFI06G26210, ORUFI09G16870, ORUFI10G07220, ORUFI08G16450, ORUFI12G20220, ORUFI02G10030, ORUFI02G27400, ORUFI06G30290,
ORUFI01G34090, ORUFI02G33300, ORUFI04G19610, ORUFI02G02580, ORUFI07G24030, ORUFI05G14400, ORUFI03G21310, ORUFI12G12150, ORUFI06G10550, ORUFI11G04650, ORUFI02G16230, ORUFI04G25360, ORUFI08G13430, ORUFI06G14850, ORUFI01G22780, ORUFI01G43580, ORUFI07G21920, ORUFI01G17220, ORUFI12G21960, ORUFI09G01320, ORUFI04G13160, ORUFI01G22870, ORUFI12G12320, ORUFI08G14350, ORUFI01G02850,
ORUFI05G05870, ORUFI08G08710, ORUFI09G00500, ORUFI10G01300, ORUFI02G30300, ORUFI07G02420, ORUFI01G29130, ORUFI02G35270, ORUFI06G10110, ORUFI05G21080, ORUFI07G15120, ORUFI12G21010, ORUFI12G11270, ORUFI04G15080, ORUFI11G04370, ORUFI04G15770, ORUFI07G25250, ORUFI01G10560, ORUFI03G19240, ORUFI08G11520, ORUFI11G01280, ORUFI02G28510, ORUFI02G04120, ORUFI08G18140, ORUFI08G18470,
ORUFI03G18420, ORUFI06G07420, ORUFI07G23330, ORUFI12G05690, ORUFI09G09960, ORUFI05G29870, ORUFI07G02190, ORUFI06G06030, ORUFI08G20770, ORUFI06G23810, ORUFI01G13590, ORUFI08G11610, ORUFI06G13560, ORUFI09G03310, ORUFI11G22340, ORUFI05G05510, ORUFI11G00500, ORUFI05G22470, ORUFI03G17680, ORUFI02G23850, ORUFI03G41040, ORUFI08G01340, ORUFI11G07590, ORUFI02G01020, ORUFI02G07140,
ORUFI05G22030, ORUFI11G13290, ORUFI04G05460, ORUFI01G30130, ORUFI08G03650, ORUFI07G23300, ORUFI06G16500, ORUFI07G08910, ORUFI01G19260, ORUFI05G29520, ORUFI04G09170, ORUFI04G23360, ORUFI12G21660, ORUFI02G26750, ORUFI04G24760, ORUFI03G05760, ORUFI01G24090, ORUFI09G20140, ORUFI12G12020, ORUFI03G25030, ORUFI02G14110, ORUFI08G05060, ORUFI09G04870, ORUFI07G26770, ORUFI02G20430,
ORUFI08G11850, ORUFI07G12070, ORUFI11G00420, ORUFI04G02820, ORUFI09G11790, ORUFI05G03010, ORUFI06G06000, ORUFI02G26100, ORUFI01G11990, ORUFI02G22170, ORUFI01G00490, ORUFI07G20010, ORUFI08G19370, ORUFI01G29630, ORUFI03G02800, ORUFI06G23170, ORUFI02G18340, ORUFI01G26520, ORUFI09G16730, ORUFI01G02720, ORUFI09G07240, ORUFI10G06480, ORUFI02G02120, ORUFI04G23860, ORUFI09G09920,
ORUFI08G22210, ORUFI08G15590, ORUFI01G36790, ORUFI07G15910, ORUFI09G00260, ORUFI12G14010, ORUFI09G15000, ORUFI12G01480, ORUFI08G25170, ORUFI05G25030, ORUFI01G15740, ORUFI07G20270, ORUFI10G19300, ORUFI10G01320, ORUFI02G03720, ORUFI09G15560, ORUFI01G00870, ORUFI02G38710, ORUFI12G22590, ORUFI07G01780, ORUFI04G31330, ORUFI01G25820, ORUFI09G16340, ORUFI07G27820, ORUFI10G18970,
ORUFI08G15940, ORUFI02G37520, ORUFI09G20850, ORUFI10G12870, ORUFI05G28820, ORUFI02G22010, ORUFI10G00630, ORUFI03G15120, ORUFI01G25020, ORUFI04G07580, EPlORUG00000000712, ORUFI01G04600, ORUFI03G05020, ORUFI09G04430, ORUFI01G10780, ORUFI12G06920, ORUFI02G18760, ORUFI07G20120, EPlORUG00000000375, ORUFI01G45900, ORUFI01G42700, ORUFI01G28930, ORUFI03G11790, ORUFI04G02810, ORUFI09G08780,
ORUFI02G02980, ORUFI07G10070, ORUFI04G28540, ORUFI02G08610, ORUFI01G47660, ORUFI02G17200, ORUFI01G25530, ORUFI09G19100, EPlORUG00000000209, ORUFI11G23850, ORUFI06G27270, ORUFI01G49410, ORUFI01G08040, ORUFI01G38710, ORUFI05G29040, ORUFI09G16650, ORUFI08G11080, ORUFI03G40310, ORUFI08G24320, ORUFI03G33640, ORUFI11G05010, ORUFI11G04420, ORUFI09G20750, ORUFI04G31740, ORUFI07G11550,
ORUFI03G31830, ORUFI05G12850, ORUFI11G11360, ORUFI07G09580, ORUFI11G06090, ORUFI12G00340, ORUFI01G30180, ORUFI03G36440, ORUFI01G26460, ORUFI03G28070, ORUFI02G07230, ORUFI12G12870, ORUFI11G05320, ORUFI05G26500, ORUFI02G07670, ORUFI11G19710, ORUFI10G08500, ORUFI01G06870, ORUFI07G03220, ORUFI07G15160, ORUFI01G49120, ORUFI07G20540, ORUFI01G44790, ORUFI12G10280, ORUFI08G25850,
ORUFI02G26740, ORUFI02G25560, ORUFI03G20670, ORUFI12G14780, ORUFI08G22020, ORUFI11G16230, ORUFI06G09070, ORUFI08G16080, ORUFI01G00620, ORUFI02G37360, ORUFI02G19770, ORUFI12G07980, ORUFI05G19210, ORUFI05G22820, ORUFI01G35710, ORUFI03G35210, ORUFI09G16030, ORUFI03G21240, ORUFI04G28130, ORUFI07G06950, ORUFI01G03520, ORUFI04G17040, ORUFI12G00870, ORUFI06G10900, ORUFI02G15510,
ORUFI01G00390, ORUFI03G11320, ORUFI05G08680, ORUFI02G31180, ORUFI10G07710, ORUFI01G40480, ORUFI02G34580, ORUFI05G18230, ORUFI02G07460, ORUFI05G25830, ORUFI03G12470, ORUFI06G12260, ORUFI09G08220, ORUFI05G05960, ORUFI02G08540, ORUFI03G07980, ORUFI08G22510, ORUFI01G04320, ORUFI09G08730, ORUFI03G09400, ORUFI02G05510, ORUFI04G15730, ORUFI10G10020, ORUFI02G16440, ORUFI09G19650,
ORUFI12G03310, ORUFI10G15900, ORUFI08G24460, ORUFI08G17030, ORUFI06G20540, ORUFI01G01850, ORUFI03G38290, ORUFI05G01500, ORUFI12G21380, ORUFI07G07770, ORUFI02G11680, ORUFI06G10300, ORUFI11G19600, ORUFI07G23640, ORUFI11G21190, ORUFI02G39240, ORUFI02G06050, ORUFI01G02820, ORUFI05G18750, ORUFI01G12650, ORUFI01G27970, ORUFI11G13530, ORUFI12G22370, ORUFI06G04680, ORUFI11G17350,
ORUFI02G12760, ORUFI10G19620, ORUFI06G22660, ORUFI12G21920, ORUFI08G06550, ORUFI09G12400, ORUFI12G00940, ORUFI05G30140, ORUFI07G20440, ORUFI09G20990, ORUFI11G22870, ORUFI03G04040, ORUFI01G13990, ORUFI11G25320, ORUFI10G11360, ORUFI09G16630, ORUFI02G21860, ORUFI07G19770, ORUFI05G25520, ORUFI02G25840, ORUFI12G08400, ORUFI03G37860, ORUFI07G15800, ORUFI05G10160, ORUFI09G12360,
ORUFI06G04520, ORUFI02G01480, ORUFI03G01170, ORUFI05G19850, ORUFI02G18700, ORUFI11G06260, ORUFI02G36700, ORUFI01G20660, ORUFI08G16330, ORUFI11G15620, ORUFI05G14760, ORUFI02G09900, ORUFI10G20280, ORUFI05G16350, ORUFI04G00500, ORUFI09G14170, ORUFI02G10650, ORUFI01G11400, ORUFI02G36680, ORUFI08G04440, ORUFI02G25820, ORUFI04G02960, ORUFI04G13980, ORUFI05G08530, ORUFI09G04280,
ORUFI05G09770, ORUFI10G10840, ORUFI10G11750, ORUFI05G18490, ORUFI12G04530, ORUFI01G43690, ORUFI04G11730, ORUFI10G08410, ORUFI05G05670, ORUFI12G16020, ORUFI04G02000, ORUFI05G08240, ORUFI06G27450, ORUFI08G13690, ORUFI07G21190, EPlORUG00000002448, ORUFI05G04160, ORUFI04G31770, ORUFI08G05340, ORUFI06G05360, ORUFI12G03250, ORUFI05G20760, ORUFI03G05350, ORUFI04G14320, ORUFI12G05330,
ORUFI03G09520, ORUFI05G11390, ORUFI02G38260, ORUFI02G31840, ORUFI03G42620, ORUFI11G04800, ORUFI07G19980, ORUFI09G09260, ORUFI07G13350, ORUFI11G15350, ORUFI01G06090, ORUFI03G17560, ORUFI06G22530, ORUFI04G14950, ORUFI01G45770, ORUFI07G25200, ORUFI10G04080, ORUFI08G23290, ORUFI11G00560, ORUFI01G10220, ORUFI10G10890, ORUFI06G15140, ORUFI04G19650, ORUFI04G21860, ORUFI10G20660,
ORUFI03G26000, ORUFI06G07240, ORUFI03G14860, ORUFI05G14150, ORUFI06G25040, ORUFI04G01760, ORUFI02G27960, ORUFI12G20580, ORUFI06G13910, ORUFI10G11070, ORUFI03G39480, ORUFI03G37340, ORUFI01G26220, ORUFI04G17660, ORUFI09G21100, ORUFI07G01580, ORUFI01G22410, ORUFI01G45870, ORUFI03G04740, ORUFI08G16510, ORUFI09G14320, ORUFI04G30810, ORUFI10G07270, ORUFI02G21210, ORUFI08G20960,
ORUFI06G15570, ORUFI04G29300, ORUFI08G21680, ORUFI07G07640, ORUFI03G04390, ORUFI04G04720, ORUFI09G13500, ORUFI01G27960, ORUFI05G21660, ORUFI06G02080, ORUFI03G16880, ORUFI04G18000, ORUFI10G02620, ORUFI10G16250, ORUFI01G48480, ORUFI02G11320, ORUFI08G23490, ORUFI01G44800, ORUFI10G17950, ORUFI10G19640, ORUFI04G27460, ORUFI06G04830, ORUFI08G14040, ORUFI05G26360, ORUFI01G05560,
ORUFI03G15220, ORUFI09G16460, ORUFI02G38020, ORUFI07G01480, ORUFI11G10870, ORUFI03G29490, ORUFI01G34850, ORUFI02G10710, ORUFI07G25260, ORUFI07G07660, ORUFI01G03630, ORUFI07G02360, ORUFI06G18060, ORUFI01G27290, ORUFI03G11290, ORUFI03G28480, ORUFI02G06920, ORUFI10G04570, ORUFI06G12400, ORUFI01G46190, ORUFI12G00360, ORUFI01G36410, ORUFI01G19380, ORUFI08G06490, ORUFI01G29090,
ORUFI01G03460, ORUFI02G36800, ORUFI08G17730, ORUFI10G01220, ORUFI08G14810, ORUFI03G42680, ORUFI11G19440, ORUFI12G17750, ORUFI01G02880, ORUFI02G17850, ORUFI02G22230, ORUFI06G23410, ORUFI10G08930, ORUFI11G22860, ORUFI03G05620, ORUFI01G09910, ORUFI05G09010, ORUFI05G27140, ORUFI01G40080, ORUFI02G39710, ORUFI03G07960, ORUFI08G00580, ORUFI10G10660, ORUFI10G09280, ORUFI03G17010,
ORUFI03G04980, ORUFI04G25110, ORUFI09G15340, ORUFI08G23010, ORUFI09G01360, ORUFI02G01710, ORUFI08G24700, ORUFI03G33910, ORUFI12G01270, ORUFI02G09050, ORUFI10G10100, ORUFI10G13330, ORUFI03G15130, ORUFI05G06350, ORUFI09G18240, ORUFI03G39230, ORUFI06G16990, ORUFI02G03140, ORUFI04G26190, ORUFI05G02400, ORUFI01G36130, ORUFI06G19250, ORUFI03G08060, ORUFI04G14690, ORUFI01G22670,
ORUFI09G16560, ORUFI08G01750, ORUFI03G43080, ORUFI01G04400, ORUFI07G06100, ORUFI07G18700, ORUFI02G24800, ORUFI07G21780, ORUFI02G20910, ORUFI02G02260, ORUFI02G02240, ORUFI07G27310, ORUFI06G00900, ORUFI02G25970, ORUFI06G01600, ORUFI06G17570, ORUFI07G27410, ORUFI11G25770, ORUFI01G38680, ORUFI06G01150, ORUFI04G20300, ORUFI09G05700, ORUFI03G38500, ORUFI02G00200, ORUFI07G06580,
ORUFI11G17810, ORUFI08G09570, ORUFI11G13020, ORUFI04G04480, ORUFI03G37350, ORUFI07G03050, ORUFI01G10580, ORUFI02G12360, ORUFI10G20850, ORUFI08G04590, ORUFI12G03860, ORUFI04G06270, ORUFI10G03620, ORUFI02G26470, ORUFI08G16860, ORUFI01G06830, ORUFI10G08140, ORUFI06G04340, ORUFI03G34280, ORUFI08G15850, ORUFI03G42570, ORUFI05G15440, ORUFI11G01420, ORUFI12G05060, ORUFI12G21750,
ORUFI02G21350, ORUFI01G07850, ORUFI10G02880, ORUFI02G10080, ORUFI04G15960, ORUFI01G05290, ORUFI04G11120, ORUFI07G10830, ORUFI12G04730, ORUFI02G31820, ORUFI05G01620, ORUFI04G04340, ORUFI01G45070, ORUFI02G33970, ORUFI01G48440, ORUFI02G35380, ORUFI05G14000, ORUFI01G21330, ORUFI05G21510, ORUFI12G18280, ORUFI01G23930, ORUFI06G25670, ORUFI04G22020, ORUFI10G10580, ORUFI05G08340,
ORUFI03G31190, ORUFI11G18400, ORUFI02G12830, ORUFI05G05140, ORUFI04G29710, ORUFI02G32430, ORUFI11G23070, EPlORUG00000001135, ORUFI01G45670, ORUFI04G16730, ORUFI06G04300, ORUFI04G10140, ORUFI08G02580, ORUFI01G27870, ORUFI02G15030, ORUFI10G20230, ORUFI03G34650, ORUFI08G01460, ORUFI02G36060, ORUFI03G14450, ORUFI08G19630, ORUFI02G13420, ORUFI12G06040, ORUFI01G48230, ORUFI03G37170,
ORUFI04G22220, ORUFI09G08590, ORUFI11G22780, ORUFI06G16710, ORUFI05G01900, ORUFI03G18610, ORUFI03G33760, ORUFI09G15980, ORUFI08G09100, ORUFI06G27740, ORUFI09G20340, ORUFI01G33570, ORUFI03G17830, ORUFI03G06460, ORUFI08G11620, ORUFI03G43040, ORUFI09G11370, ORUFI05G19240, ORUFI07G09840, ORUFI04G31480, ORUFI02G06780, ORUFI06G00860, ORUFI09G16070, ORUFI10G15150, ORUFI08G25360,
ORUFI06G20040, ORUFI07G11920, ORUFI10G20440, ORUFI08G21430, ORUFI03G01330, ORUFI04G22560, ORUFI12G19900, ORUFI01G28480, ORUFI01G43080, ORUFI11G05820, ORUFI02G36050, ORUFI06G04980, ORUFI05G21560, ORUFI08G11390, ORUFI03G19270, ORUFI05G02840, ORUFI03G27950, ORUFI01G41650, ORUFI03G40990, ORUFI04G04140, ORUFI01G47980, ORUFI09G15910, ORUFI05G03200, ORUFI11G14060, ORUFI01G14200,
ORUFI12G08070, ORUFI03G09830, ORUFI06G16980, ORUFI01G03990, ORUFI01G12820, ORUFI05G06300, ORUFI06G02770, ORUFI11G12110, ORUFI07G10690, ORUFI02G09090, ORUFI08G12310, ORUFI12G06390, ORUFI12G20860, ORUFI07G21560, ORUFI09G16300, ORUFI05G07540, ORUFI10G16140, ORUFI11G25520, ORUFI11G17110, ORUFI09G15970, ORUFI10G19810, ORUFI09G15270, ORUFI01G07390, ORUFI07G13280, ORUFI10G14240,
ORUFI07G08420, ORUFI03G37250, ORUFI05G22950, ORUFI04G05510, ORUFI08G15760, ORUFI07G03850, ORUFI02G13050, ORUFI08G16300, ORUFI12G21050, ORUFI09G14220, ORUFI07G24340, ORUFI02G30150, ORUFI02G01100, ORUFI11G22290, ORUFI02G04450, ORUFI01G42240, ORUFI08G10510, ORUFI01G40360, ORUFI10G11700, ORUFI11G13620, ORUFI01G10810, ORUFI03G25650, ORUFI01G08880, ORUFI07G23910, ORUFI05G17130,
ORUFI11G19930, ORUFI10G14200, ORUFI01G43250, ORUFI03G28500, ORUFI11G06550, ORUFI01G43980, ORUFI03G38630, ORUFI11G18260, ORUFI08G07060, ORUFI09G05800, ORUFI06G19100, ORUFI03G22580, ORUFI10G09270, ORUFI01G38300, ORUFI01G25770, EPlORUG00000000316, ORUFI12G06310, ORUFI02G38690, ORUFI03G42480, ORUFI09G07300, ORUFI03G29420, ORUFI07G26190, ORUFI07G25440, ORUFI02G01220, ORUFI01G33520,
ORUFI05G15370, ORUFI05G04060, ORUFI03G01760, ORUFI01G21470, ORUFI07G01560, ORUFI01G46220, ORUFI05G08980, ORUFI03G30290, ORUFI12G09540, ORUFI04G22650, ORUFI04G24080, ORUFI12G16420, ORUFI01G23670, ORUFI10G10960, ORUFI10G17930, ORUFI03G39280, ORUFI05G05270, ORUFI04G19790, ORUFI11G23250, ORUFI01G36040, ORUFI04G25030, ORUFI09G00510, ORUFI02G13120, ORUFI06G25710, ORUFI12G16150,
ORUFI03G20490, ORUFI05G21140, ORUFI07G14010, ORUFI01G05860, ORUFI08G11110, ORUFI02G31330, ORUFI07G07000, ORUFI01G21200, ORUFI12G08770, ORUFI06G17810, ORUFI11G25260, ORUFI04G13660, ORUFI11G09190, ORUFI11G20990, ORUFI07G08630, ORUFI12G11490, ORUFI03G02230, ORUFI07G13100, ORUFI11G06180, ORUFI07G23750, ORUFI04G09970, ORUFI08G18770, ORUFI12G21940, ORUFI07G26330, ORUFI02G14850,
ORUFI12G03850, ORUFI05G26790, ORUFI02G02690, ORUFI06G16170, ORUFI03G38900, ORUFI08G16350, ORUFI02G26720, ORUFI11G05190, ORUFI03G28950, ORUFI09G06010, ORUFI08G02150, ORUFI03G01880, ORUFI12G22450, ORUFI04G25280, ORUFI03G23710, ORUFI05G07550, ORUFI09G02830, ORUFI12G00030, ORUFI04G17530, ORUFI08G25820, ORUFI06G25990, ORUFI05G00390, ORUFI10G14060, ORUFI09G05080, ORUFI03G13200,
ORUFI12G19230, ORUFI06G17240, ORUFI05G12140, ORUFI08G04420, ORUFI04G09190, ORUFI08G25890, ORUFI11G17440, ORUFI07G10790, ORUFI07G16030, ORUFI01G45240, ORUFI08G22320, ORUFI11G05850, ORUFI04G31190, ORUFI09G08810, ORUFI09G03130, ORUFI12G02490, ORUFI06G15500, ORUFI08G03150, ORUFI07G18590, ORUFI07G14870, ORUFI10G11210, ORUFI06G19380, ORUFI02G02080, ORUFI01G07180, ORUFI10G18710,
ORUFI01G06590, ORUFI04G15240, ORUFI03G09150, ORUFI01G01340, ORUFI11G05730, ORUFI06G11610, ORUFI06G19590, ORUFI03G24270, ORUFI04G06340, ORUFI04G06840, ORUFI09G06920, ORUFI10G10820, ORUFI03G01450, ORUFI02G31280, ORUFI07G11930, ORUFI01G20950, ORUFI03G17200, ORUFI05G03710, ORUFI03G39990, ORUFI10G01170, ORUFI01G03360, ORUFI03G06740, ORUFI08G02400, ORUFI11G05310, ORUFI04G13650,
ORUFI07G11000, ORUFI05G22010, ORUFI12G04680, ORUFI11G00290, ORUFI12G16120, ORUFI05G12100, ORUFI02G33880, ORUFI08G09580, ORUFI11G06400, ORUFI04G29270, ORUFI01G48520, ORUFI10G18110, ORUFI03G11200, ORUFI05G15700, ORUFI02G17420, ORUFI02G18920, ORUFI10G14180, ORUFI01G26850, ORUFI11G07740, ORUFI02G19350, ORUFI02G31750, ORUFI01G05120, ORUFI10G15780, ORUFI09G05500, ORUFI10G07920,
ORUFI06G05130, ORUFI07G25920, EPlORUG00000000513, ORUFI01G32780, ORUFI02G02810, ORUFI07G06880, ORUFI03G28670, ORUFI01G07260, ORUFI01G05190, ORUFI01G05170, ORUFI11G09050, ORUFI01G26060, ORUFI08G02690, ORUFI05G06850, ORUFI01G41210, ORUFI01G07410, ORUFI06G10720, ORUFI09G07370, ORUFI12G19360, ORUFI06G04030, ORUFI08G25230, ORUFI07G27070, EPlORUG00000000535, ORUFI10G16660, ORUFI12G21630,
ORUFI05G17830, ORUFI09G21410, ORUFI01G31690, ORUFI04G04070, ORUFI09G15860, ORUFI07G00820, ORUFI04G25970, ORUFI10G02390, ORUFI04G20560, ORUFI02G20720, ORUFI08G14250, ORUFI02G38850, ORUFI06G22630, ORUFI01G01230, ORUFI10G11570, ORUFI08G17510, ORUFI11G22900, ORUFI07G03160, ORUFI07G10910, ORUFI07G09010, ORUFI03G23270, ORUFI05G17730, ORUFI02G39130, ORUFI11G19840, ORUFI02G03540,
ORUFI07G09240, ORUFI08G09120, ORUFI05G13820, ORUFI02G36340, ORUFI06G23670, ORUFI12G03380, ORUFI01G15410, ORUFI05G14020, EPlORUG00000000552, ORUFI09G21560, ORUFI01G45540, ORUFI01G03760, ORUFI04G16760, ORUFI06G01640, ORUFI05G28490, ORUFI01G05590, ORUFI09G04440, ORUFI07G03300, ORUFI04G20190, ORUFI06G20610, ORUFI02G39640, ORUFI01G01750, ORUFI05G12570, EPlORUG00000000374, ORUFI11G15240,
ORUFI08G09600, ORUFI05G25300, ORUFI05G27840, ORUFI02G40160, ORUFI06G13200, ORUFI04G12410, ORUFI06G05630, ORUFI09G00160, ORUFI09G19660, ORUFI02G12880, ORUFI08G04670, ORUFI08G26430, ORUFI08G09060, ORUFI03G29780, ORUFI05G28090, ORUFI08G25670, ORUFI12G12120, ORUFI02G39010, ORUFI02G00190, ORUFI07G00280, ORUFI12G20080, ORUFI05G03000, ORUFI11G14450, ORUFI03G39380, ORUFI01G49260,
ORUFI01G48730, ORUFI03G09440, ORUFI06G24630, ORUFI10G09290, ORUFI02G31880, ORUFI09G15830, ORUFI07G13220, ORUFI07G25990, ORUFI03G42140, ORUFI04G11960, ORUFI01G39710, ORUFI05G01920, ORUFI11G15920, ORUFI09G08950, ORUFI05G09430, EPlORUG00000003192, ORUFI04G18740, ORUFI01G42820, ORUFI01G29980, ORUFI04G28690, ORUFI11G16260, ORUFI05G10300, ORUFI12G15180, ORUFI11G11590, ORUFI02G23790,
ORUFI01G25380, ORUFI06G04260, ORUFI05G14160, ORUFI12G01630, ORUFI10G01010, ORUFI06G26700, ORUFI03G21980, ORUFI06G09430, ORUFI03G33380, ORUFI07G22580, ORUFI05G19360, ORUFI07G02690, ORUFI01G23640, ORUFI02G07900, ORUFI03G24230, ORUFI02G35350, ORUFI07G23450, ORUFI12G09870, ORUFI01G15160, ORUFI02G37150, ORUFI02G07860, ORUFI10G15610, ORUFI08G24290, ORUFI07G06780, ORUFI11G02330,
ORUFI08G11910, ORUFI02G01560, ORUFI06G04790, ORUFI10G16580, ORUFI03G01240, ORUFI05G26280, ORUFI05G03060, ORUFI05G14640, ORUFI06G08620, ORUFI03G21010, ORUFI04G14010, ORUFI11G21540, ORUFI03G33520, ORUFI08G17930, ORUFI11G06800, ORUFI11G01120, ORUFI06G17720, ORUFI01G34010, ORUFI11G22650, ORUFI05G10380, ORUFI08G24120, ORUFI06G15050, ORUFI07G06170, ORUFI06G03770, ORUFI09G10670,
ORUFI03G16330, ORUFI10G01040, ORUFI10G12090, ORUFI01G07450, ORUFI10G14730, ORUFI06G16830, ORUFI09G19440, ORUFI06G22160, ORUFI07G16210, EPlORUG00000001029, ORUFI01G17880, ORUFI12G17320, ORUFI09G19690, ORUFI02G23170, ORUFI06G03150, ORUFI10G13470, ORUFI10G04220, ORUFI01G19030, ORUFI07G14590, ORUFI07G09360, ORUFI02G27410, ORUFI02G14170, ORUFI07G28140, ORUFI01G23870, ORUFI05G11030,
ORUFI01G08650, ORUFI01G02020, ORUFI09G18550, ORUFI01G33800, ORUFI01G27280, ORUFI01G38330, ORUFI12G17330, ORUFI01G23780, ORUFI12G05160, ORUFI03G32650, ORUFI12G14980, ORUFI05G05080, ORUFI10G16850, ORUFI11G03070, ORUFI02G30400, ORUFI06G22100, ORUFI08G20720, ORUFI09G00970, ORUFI03G31810, ORUFI06G19210, ORUFI01G22160, ORUFI02G06640, ORUFI01G42620, ORUFI08G11750, ORUFI04G13640,
ORUFI11G05790, ORUFI10G16820, ORUFI02G36220, ORUFI09G03990, ORUFI12G20910, ORUFI12G22220, ORUFI10G03180, ORUFI08G20320, ORUFI11G08940, ORUFI11G11130, ORUFI12G00050, ORUFI01G42230, ORUFI11G07700, ORUFI07G06550, ORUFI01G37930, ORUFI10G17650, ORUFI01G28410, ORUFI01G09560, ORUFI06G07250, ORUFI09G15950, ORUFI01G07670, ORUFI02G29520, ORUFI04G32640, ORUFI06G24100, ORUFI02G05950,
ORUFI02G21160, EPlORUG00000000512, ORUFI04G30080, ORUFI11G08630, ORUFI08G02810, ORUFI07G24810, ORUFI02G27170, ORUFI04G31470, ORUFI01G44460, ORUFI03G43210, ORUFI04G32620, ORUFI03G38640, ORUFI06G02320, ORUFI07G21370, ORUFI01G24470, ORUFI10G18350, ORUFI03G03300, ORUFI04G06650, ORUFI07G10380, EPlORUG00000002359, ORUFI12G17060, ORUFI01G37640, ORUFI06G30210, ORUFI06G23050, ORUFI09G03470,
EPlORUG00000000238, EPlORUG00000001519, ORUFI12G17910, ORUFI08G22890, ORUFI05G29560, ORUFI12G10970, ORUFI02G39330, ORUFI11G20780, ORUFI08G10680, ORUFI01G41270, ORUFI07G08620, ORUFI01G43020, ORUFI01G46040, ORUFI10G11730, ORUFI06G19350, ORUFI11G25160, ORUFI12G06630, ORUFI06G20270, ORUFI11G07290, ORUFI11G08930, ORUFI06G06530, ORUFI02G00840, ORUFI05G17690, ORUFI05G24140, ORUFI04G25670,
ORUFI10G19250, ORUFI05G20000, ORUFI08G13830, ORUFI08G00190, ORUFI04G24420, ORUFI12G15800, ORUFI01G40560, ORUFI02G37240, ORUFI05G24240, ORUFI09G08410, ORUFI05G03100, ORUFI06G13870, ORUFI10G02490, ORUFI03G07030, ORUFI06G24920, ORUFI09G18020, EPlORUG00000000589, ORUFI11G00150, ORUFI04G05570, ORUFI12G05380, ORUFI07G27240, ORUFI01G47430, ORUFI12G00320, ORUFI08G22620, ORUFI01G17500,
ORUFI07G25790, ORUFI07G04300, ORUFI03G05240, ORUFI12G21590, ORUFI11G19940, ORUFI11G08280, ORUFI03G34460, ORUFI01G28590, ORUFI09G17800, ORUFI01G14860, ORUFI05G14320, ORUFI06G02350, ORUFI03G26650, ORUFI09G05180, ORUFI01G35220, EPlORUG00000000426, ORUFI11G09620, ORUFI04G32300, ORUFI08G05020, ORUFI05G18800, ORUFI05G03130, ORUFI04G32100, ORUFI07G10890, ORUFI02G38780, ORUFI05G05710,
ORUFI08G17790, ORUFI04G13350, ORUFI10G12250, ORUFI01G12770, ORUFI02G30750, ORUFI06G21490, ORUFI05G13260, ORUFI12G19990, ORUFI02G36210, ORUFI04G00980, ORUFI09G05200, ORUFI05G29890, ORUFI09G12010, ORUFI11G15910, ORUFI08G01480, ORUFI04G06640, ORUFI01G04540, ORUFI03G25660, ORUFI03G22930, ORUFI11G06240, ORUFI07G22140, ORUFI04G32030, ORUFI08G22540, ORUFI09G13700, ORUFI04G19560,
ORUFI11G21550, ORUFI10G15220, ORUFI11G20450, ORUFI08G20560, ORUFI04G10010, ORUFI12G13200, EPlORUG00000003109, ORUFI12G10220, ORUFI11G15440, ORUFI08G19300, ORUFI03G29180, ORUFI11G04000, ORUFI04G14550, ORUFI12G22460, ORUFI08G23540, ORUFI03G41920, ORUFI06G21920, ORUFI06G14190, ORUFI03G25160, ORUFI01G22840, ORUFI04G16640, ORUFI06G14000, ORUFI07G24840, ORUFI02G40180, ORUFI04G08660,
ORUFI06G07640, ORUFI11G05250, ORUFI03G27200, ORUFI06G21730, ORUFI06G24270, ORUFI04G28820, ORUFI07G22750, ORUFI10G14540, ORUFI09G16840, ORUFI11G18030, ORUFI11G17720, ORUFI07G13770, ORUFI04G27450, EPlORUG00000000676, ORUFI05G24370, ORUFI12G13060, ORUFI10G07660, ORUFI04G30870, ORUFI02G14100, ORUFI03G31730, ORUFI08G18320, ORUFI03G20050, ORUFI05G16530, ORUFI05G10240, ORUFI03G42730,
ORUFI07G17770, ORUFI05G20890, ORUFI04G18660, ORUFI04G25760, ORUFI11G16480, ORUFI07G05200, ORUFI10G16170, ORUFI04G17340, ORUFI06G09850, ORUFI07G21130, ORUFI09G16220, ORUFI08G26050, ORUFI12G15290, ORUFI04G15790, ORUFI04G01470, ORUFI04G02920, ORUFI03G23920, ORUFI07G19300, ORUFI01G04910, ORUFI11G04080, ORUFI01G14930, ORUFI11G24220, ORUFI08G20940, ORUFI01G00580, ORUFI06G30180,
ORUFI12G16270, ORUFI11G24660, ORUFI02G00180, ORUFI02G21840, ORUFI02G38280, ORUFI04G27620, ORUFI04G03660, ORUFI09G09050, ORUFI01G28170, ORUFI05G15350, ORUFI12G05510, ORUFI07G26130, ORUFI11G19720, ORUFI02G11190, ORUFI10G13650, ORUFI07G02030, ORUFI05G06400, ORUFI01G04860, ORUFI03G36150, ORUFI06G03600, ORUFI10G20610, ORUFI08G01080, ORUFI08G00590, ORUFI09G08210, ORUFI03G13900,
ORUFI07G08110, ORUFI01G22390, ORUFI10G05820, EPlORUG00000000746, ORUFI07G19800, ORUFI02G20330, ORUFI09G12830, ORUFI03G08450, ORUFI10G05660, ORUFI02G09600, ORUFI08G17600, ORUFI08G01610, ORUFI06G15820, ORUFI08G23270, ORUFI11G04210, ORUFI01G47570, ORUFI10G15730, ORUFI10G14190, ORUFI06G21350, ORUFI04G07200, ORUFI12G17780, ORUFI07G05340, ORUFI06G22590, ORUFI03G02680, ORUFI03G13730,
ORUFI04G00430, ORUFI10G02340, ORUFI03G21200, ORUFI06G11370, ORUFI11G17760, ORUFI01G06460, ORUFI02G35550, ORUFI02G34700, EPlORUG00000001720, ORUFI10G12970, ORUFI12G19120, ORUFI03G35190, ORUFI11G08380, ORUFI03G21630, ORUFI03G14950, ORUFI05G22520, ORUFI08G05400, ORUFI01G03330, ORUFI01G38530, ORUFI04G07600, ORUFI02G09360, ORUFI01G09650, ORUFI09G19980, ORUFI09G04400, ORUFI11G00590,
ORUFI08G17360, ORUFI01G30670, ORUFI11G14410, ORUFI08G00780, ORUFI01G41450, ORUFI03G23510, ORUFI04G24830, ORUFI08G10770, ORUFI02G14240, ORUFI11G14590, ORUFI02G06190, ORUFI02G04060, ORUFI08G15680, ORUFI04G17320, ORUFI03G17120, ORUFI09G02430, ORUFI03G16550, ORUFI02G20940, ORUFI04G14980, ORUFI01G46260, ORUFI07G28440, ORUFI05G03580, ORUFI09G16670, ORUFI08G16540, ORUFI01G40340,
ORUFI08G08860, ORUFI03G34450, ORUFI10G13940, ORUFI01G15860, ORUFI09G19720, ORUFI01G26040, ORUFI01G23850, ORUFI04G24180, ORUFI01G44080, ORUFI05G17610, ORUFI05G17110, ORUFI07G25970, ORUFI02G05860, ORUFI02G34200, ORUFI03G26230, ORUFI01G01070, ORUFI12G03440, ORUFI08G21260, ORUFI01G41610, ORUFI02G21930, ORUFI04G02270, ORUFI03G29470, ORUFI07G03040, ORUFI02G17800, ORUFI03G21840,
ORUFI08G04780, ORUFI11G03150, ORUFI07G23480, ORUFI03G37680, ORUFI03G36840, ORUFI03G02470, ORUFI04G03290, ORUFI11G20920, ORUFI02G16330, ORUFI03G18150, ORUFI05G18530, ORUFI08G04830, ORUFI12G07760, ORUFI05G20900, ORUFI07G08950, ORUFI03G03490, ORUFI07G10160, ORUFI05G28850, ORUFI06G10190, ORUFI01G02870, ORUFI09G01180, ORUFI08G26220, ORUFI12G04050, ORUFI06G24520, ORUFI01G10280,
ORUFI10G04460, ORUFI07G16680, ORUFI05G28920, ORUFI01G43030, ORUFI05G07770, ORUFI07G18970, ORUFI06G20620, ORUFI06G15420, ORUFI08G20090, ORUFI07G25290, ORUFI01G13640, ORUFI03G41370, ORUFI01G08690, ORUFI05G08930, ORUFI12G07480, ORUFI07G20900, ORUFI03G17700, ORUFI06G25470, ORUFI05G15580, ORUFI12G11870, ORUFI02G38570, ORUFI01G14170, ORUFI04G13990, ORUFI03G24960, ORUFI05G24540,
ORUFI12G15950, ORUFI05G19200, ORUFI03G17530, ORUFI05G18540, ORUFI12G12760, ORUFI09G20890, ORUFI06G27460, ORUFI06G24750, ORUFI08G16160, ORUFI03G25600, ORUFI11G13670, ORUFI01G26190, ORUFI05G19560, ORUFI11G12510, ORUFI12G09470, EPlORUG00000002688, ORUFI03G26320, ORUFI04G18490, ORUFI05G12780, ORUFI11G16570, ORUFI11G02620, ORUFI05G10040, ORUFI09G13430, ORUFI04G32360, ORUFI11G21230,
ORUFI01G10870, ORUFI02G13250, ORUFI10G13830, ORUFI12G20460, ORUFI01G47970, ORUFI01G40300, ORUFI03G43300, ORUFI09G02180, ORUFI03G19680, ORUFI02G32200, ORUFI02G20790, ORUFI07G03790, ORUFI05G06220, ORUFI01G14450, ORUFI08G24390, ORUFI03G35400, ORUFI02G00880, ORUFI01G22070, ORUFI08G10000, ORUFI09G18150, ORUFI12G06950, ORUFI08G02080, ORUFI02G38390, ORUFI02G08300, ORUFI03G20870

Regulon: ORUFI04G12370 targets
